A KEGG organism pathway
Organism: Phaeobacter sp. G2 (Prokaryotes > Bacteria > Alphaproteobacteria > Phaeobacter)
Derived from the reference map by orthology, which does not show that the pathway is active here.

Reaction sequence 1
1. L-Aspartate => Iminoaspartate. L-Aspartate + Oxygen <=> Iminoaspartate + Hydrogen peroxide (R00481, EC 1.4.3.16). Catalysed by L-aspartate oxidase: N1037_17560.
2. Iminoaspartate => Quinolinate. Quinolinate + 2 H2O + Orthophosphate <=> Iminoaspartate + Glycerone phosphate (R04292, EC 2.5.1.72). Catalysed by quinolinate synthase: nadA (N1037_17555).
3. Quinolinate => Nicotinate D-ribonucleotide. Nicotinate D-ribonucleotide + Diphosphate + CO2 <=> Quinolinate + 5-Phospho-alpha-D-ribose 1-diphosphate (R03348, EC 2.4.2.19). Catalysed by nicotinate-nucleotide pyrophosphorylase (carboxylating): nadC (N1037_17565), nadC (N1037_23015).
4. Nicotinate D-ribonucleotide <=> Deamino-NAD+. ATP + Nicotinate D-ribonucleotide <=> Diphosphate + Deamino-NAD+ (R03005, EC 2.7.7.18). Catalysed by nicotinate-nucleotide adenylyltransferase: N1037_05495.
5. Deamino-NAD+ => NAD+. ATP + Deamino-NAD+ + Ammonia <=> AMP + Diphosphate + NAD+ (R00189, EC 6.3.1.5). Catalysed by NAD+ synthase: N1037_05415.

Further reactions
  Maleic acid <=> Fumarate (R01087, EC 5.2.1.1). Catalysed by maleate isomerase: N1037_02320.
  Succinate semialdehyde => Succinate. Succinate semialdehyde + NAD+ + H2O <=> Succinate + NADH + H+ (R00713, EC 1.2.1.16). Catalysed by succinate-semialdehyde dehydrogenase / glutarate-semialdehyde dehydrogenase: N1037_18750, N1037_19100, N1037_21175, N1037_21365.
  Succinate semialdehyde => Succinate. Succinate semialdehyde + NADP+ + H2O <=> Succinate + NADPH + H+ (R00714, EC 1.2.1.16, 1.2.1.79). Catalysed by succinate-semialdehyde dehydrogenase / glutarate-semialdehyde dehydrogenase: N1037_18750, N1037_19100, N1037_21175, N1037_21365.
  Nicotinate D-ribonucleotide <=> Nicotinate. Nicotinate D-ribonucleotide + Diphosphate + ADP + Orthophosphate <=> Nicotinate + 5-Phospho-alpha-D-ribose 1-diphosphate + ATP + H2O + H+ (R01724, EC 6.3.4.21). Catalysed by nicotinate phosphoribosyltransferase: pncB (N1037_01825).
  Nicotinate D-ribonucleotide => Nicotinate D-ribonucleoside. Nicotinate D-ribonucleotide + H2O <=> Nicotinate D-ribonucleoside + Orthophosphate (R03346, EC 3.1.3.5). Catalysed by 5'/3'-nucleotidase: surE (N1037_09560); 5'-nucleotidase / UDP-sugar diphosphatase: N1037_10205.
  Nicotinate D-ribonucleoside <=> Nicotinate. Nicotinate D-ribonucleoside + Orthophosphate <=> Nicotinate + alpha-D-Ribose 1-phosphate + H+ (R02295, EC 2.4.2.1). Catalysed by purine-nucleoside phosphorylase: deoD (N1037_04445).
  Deamino-NAD+ => Nicotinate D-ribonucleotide. Deamino-NAD+ + H2O <=> AMP + Nicotinate D-ribonucleotide (R03004, EC 3.6.1.22, 3.6.1.9). Catalysed by NAD+ diphosphatase: nudC (N1037_03625); nucleoside triphosphate diphosphatase: mazG (N1037_13770).
  Nicotinamide => Nicotinate. Nicotinamide + H2O <=> Nicotinate + Ammonia (R01268, EC 3.5.1.19). Catalysed by nicotinamidase/pyrazinamidase: pncA (N1037_01815).
  NAD+ => Nicotinamide D-ribonucleotide. NAD+ + H2O <=> AMP + Nicotinamide D-ribonucleotide (R00103, EC 3.6.1.22, 3.6.1.9). Catalysed by NAD+ diphosphatase: nudC; nucleoside triphosphate diphosphatase: mazG.
  Nicotinamide D-ribonucleotide <=> NAD+. ATP + Nicotinamide D-ribonucleotide <=> Diphosphate + NAD+ (R00137, EC 2.7.7.18). Catalysed by nicotinate-nucleotide adenylyltransferase: N1037_05495.
  NAD+ => NADP+. ATP + NAD+ <=> ADP + NADP+ (R00104, EC 2.7.1.23). Catalysed by NAD+ kinase: N1037_14785.
  NAD+ <=> NADP+. NADPH + NAD+ <=> NADP+ + NADH (R00112, EC 1.6.1.1). Catalysed by NAD(P) transhydrogenase: sthA (N1037_02150).
  NAD+ => Nicotinamide. NAD+ + Histone N6-acetyl-L-lysine + H2O <=> Nicotinamide + Histone-L-lysine + O-Acetyl-ADP-ribose + H+ (R10633, EC 2.3.1.286). Catalysed by NAD-dependent protein deacetylase/lipoamidase: N1037_15970.
  NAD+ => Nicotinamide. NAD+ + Protein N6-acetyl-L-lysine + H2O <=> Nicotinamide + Protein lysine + O-Acetyl-ADP-ribose + H+ (R10634, EC 2.3.1.286). Catalysed by NAD-dependent protein deacetylase/lipoamidase: N1037_15970.
  NAD+ <=> NADP+. NADPH + NAD+ + H+ <=> NADP+ + NADH + H+ (R13176, EC 7.1.1.1). Catalysed by proton-translocating NAD(P)+ transhydrogenase subunit alpha: N1037_09190; proton-translocating NAD(P)+ transhydrogenase subunit beta: N1037_09195.
  Nicotinamide D-ribonucleotide => Nicotinate D-ribonucleotide. Nicotinamide D-ribonucleotide + H2O <=> Nicotinate D-ribonucleotide + Ammonia (R02322, EC 3.5.1.42). Catalysed by nicotinamide-nucleotide amidase: N1037_11365.
  Nicotinamide D-ribonucleotide => Nicotinamide-beta-riboside. Nicotinamide D-ribonucleotide + H2O <=> Nicotinamide-beta-riboside + Orthophosphate (R02323, EC 3.1.3.5). Catalysed by 5'/3'-nucleotidase: surE; 5'-nucleotidase / UDP-sugar diphosphatase: N1037_10205.
  Nicotinamide-beta-riboside <=> Nicotinamide. Nicotinamide-beta-riboside + Orthophosphate <=> Nicotinamide + alpha-D-Ribose 1-phosphate (R02294, EC 2.4.2.1). Catalysed by purine-nucleoside phosphorylase: deoD.

Name of this pathway: Nicotinate and nicotinamide metabolism - Phaeobacter sp. G2
KEGG pathway phae00760
Class: Metabolism > Metabolism of cofactors and vitamins

Modules complete in this genome
  NAD biosynthesis, aspartate => quinolinate => NAD (M00115)
